UMP biosynthesis via de novo pathway in Smittium mucronatum

Class: Pyrimidine metabolism. Proteins placed by automatic annotation (unreviewed entries).

Sub-pathway: (S)-dihydroorotate from bicarbonate
Step 2 of 3: aspartate carbamoyltransferase (EC 2.1.3.2); carbamoyl-phosphate synthase (glutamine-hydrolyzing) (EC 6.3.5.5); carbamoyl-phosphate synthase (ammonia) (EC 6.3.4.16); glutaminase (EC 3.5.1.2). Genes: AYI68_g7487 (A0A1R0GNJ9)
  carbamoyl phosphate + L-aspartate = N-carbamoyl-L-aspartate + phosphate + H(+) [RHEA:20013]
  hydrogencarbonate + L-glutamine + 2 ATP + H2O = carbamoyl phosphate + L-glutamate + 2 ADP + phosphate + 2 H(+) [RHEA:18633]
  hydrogencarbonate + NH4(+) + 2 ATP = carbamoyl phosphate + 2 ADP + phosphate + 2 H(+) [RHEA:18029]
  L-glutamine + H2O = L-glutamate + NH4(+) [RHEA:15889]

Sub-pathway: orotate from (S)-dihydroorotate (quinone route)
Step 1 of 1: dihydroorotate dehydrogenase (quinone) (EC 1.3.5.2). Genes: AYI68_g342 (A0A1R0H8F2)
  (S)-dihydroorotate + a quinone = orotate + a quinol [RHEA:30187]

Sub-pathway: UMP from orotate
Step 2 of 2: orotidine-5'-phosphate decarboxylase (EC 4.1.1.23). Genes: AYI68_g5204 (A0A1R0GUY7)
  orotidine 5'-phosphate + H(+) = UMP + CO2 [RHEA:11596]

Not placed at a step:
Other members. Genes: AYI68_g3225 (A0A1R0H0J2), AYI68_g2656 (A0A1R0H257)
